Pathway: Chlorocyclohexane and chlorobenzene degradation - Rubrivivax gelatinosus
KEGG pathway rge00361
Organism: Rubrivivax gelatinosus (Prokaryotes > Bacteria > Betaproteobacteria > Rubrivivax)
Projected from a reference pathway through KEGG orthologs, so not all of it need apply to this organism.
Class: Metabolism > Xenobiotics biodegradation and metabolism

## Reactions
  2,5-Dichloro-carboxymethylenebut-2-en-4-olide => 2,5-Dichloro-4-oxohex-2-enedioate. 2,5-Dichloro-carboxymethylenebut-2-en-4-olide + H2O <=> 2,5-Dichloro-4-oxohex-2-enedioate (R06835, EC 3.1.1.45). Catalysed by carboxymethylenebutenolidase: RGE_33820.
  Chloroacetic acid => Glycolate. Chloroacetic acid + H2O <=> Glycolate + Hydrochloric acid (R05287, EC 3.8.1.2). Catalysed by 2-haloacid dehalogenase: RGE_45940.
  cis-2-Chloro-4-carboxymethylenebut-2-en-1,4-olide => 2-Chloromaleylacetate. cis-2-Chloro-4-carboxymethylenebut-2-en-1,4-olide + H2O <=> 2-Chloromaleylacetate (R05511, EC 3.1.1.45). Catalysed by carboxymethylenebutenolidase: RGE_33820.
  trans-4-Carboxymethylenebut-2-en-4-olide => 2-Maleylacetate. trans-4-Carboxymethylenebut-2-en-4-olide + H2O <=> 2-Maleylacetate (R06838, EC 3.1.1.45). Catalysed by carboxymethylenebutenolidase: RGE_33820.
  cis-4-Carboxymethylenebut-2-en-4-olide => 2-Maleylacetate. cis-4-Carboxymethylenebut-2-en-4-olide + H2O <=> 2-Maleylacetate (R03893, EC 3.1.1.45). Catalysed by carboxymethylenebutenolidase: RGE_33820.
  Protoanemonin => cis-Acetylacrylate. Protoanemonin + H2O <=> cis-Acetylacrylate (R05510, EC 3.1.1.45). Catalysed by carboxymethylenebutenolidase: RGE_33820.
  2,3,5-Trichlorodienelactone => 2,3,5-Trichloromaleylacetate. 2,3,5-Trichlorodienelactone + H2O <=> 2,3,5-Trichloromaleylacetate (R09136, EC 3.1.1.45). Catalysed by carboxymethylenebutenolidase: RGE_33820.
